Organism: Citrus sinensis
Source: PlantRegMap
Method: promoter scan with the factor's binding motif, no further support

Genes with the motif in their promoter (138):
orange1.1g044162m.g orange1.1g018267m.g orange1.1g016057m.g orange1.1g027552m.g orange1.1g001047m.g orange1.1g040663m.g orange1.1g038584m.g orange1.1g039078m.g orange1.1g045256m.g orange1.1g044145m.g orange1.1g028358m.g orange1.1g002139m.g orange1.1g020467m.g orange1.1g019551m.g orange1.1g042978m.g orange1.1g004311m.g orange1.1g042859m.g orange1.1g023069m.g orange1.1g025879m.g orange1.1g022334m.g orange1.1g041179m.g orange1.1g019829m.g orange1.1g006637m.g orange1.1g001628m.g orange1.1g033263m.g
orange1.1g012555m.g orange1.1g038258m.g orange1.1g010233m.g orange1.1g011425m.g orange1.1g033398m.g orange1.1g037216m.g orange1.1g044657m.g orange1.1g024445m.g orange1.1g010603m.g orange1.1g038558m.g orange1.1g001965m.g orange1.1g011989m.g orange1.1g036256m.g orange1.1g035719m.g orange1.1g039361m.g orange1.1g000306m.g orange1.1g004037m.g orange1.1g029908m.g orange1.1g040502m.g orange1.1g017122m.g orange1.1g000464m.g orange1.1g044617m.g orange1.1g027826m.g orange1.1g045350m.g orange1.1g010484m.g
orange1.1g019841m.g orange1.1g011283m.g orange1.1g035408m.g orange1.1g041160m.g orange1.1g030939m.g orange1.1g045656m.g orange1.1g009837m.g orange1.1g010537m.g orange1.1g012346m.g orange1.1g018220m.g orange1.1g006859m.g orange1.1g002168m.g orange1.1g048422m.g orange1.1g036802m.g orange1.1g045192m.g orange1.1g009382m.g orange1.1g037772m.g orange1.1g023969m.g orange1.1g005209m.g orange1.1g038713m.g orange1.1g019873m.g orange1.1g047645m.g orange1.1g018738m.g orange1.1g039684m.g orange1.1g036097m.g
orange1.1g012112m.g orange1.1g014869m.g orange1.1g024609m.g orange1.1g003194m.g orange1.1g048639m.g orange1.1g020811m.g orange1.1g040116m.g orange1.1g004456m.g orange1.1g039558m.g orange1.1g037795m.g orange1.1g045386m.g orange1.1g048411m.g orange1.1g010182m.g orange1.1g040531m.g orange1.1g002790m.g orange1.1g000943m.g orange1.1g041854m.g orange1.1g045057m.g orange1.1g029685m.g orange1.1g003937m.g orange1.1g045579m.g orange1.1g026607m.g orange1.1g028572m.g orange1.1g033658m.g orange1.1g009785m.g
orange1.1g040832m.g orange1.1g001105m.g orange1.1g009150m.g orange1.1g015816m.g orange1.1g001123m.g orange1.1g008422m.g orange1.1g041038m.g orange1.1g048650m.g orange1.1g007353m.g orange1.1g001835m.g orange1.1g009011m.g orange1.1g027565m.g orange1.1g040319m.g orange1.1g048259m.g orange1.1g006009m.g orange1.1g047928m.g orange1.1g001359m.g orange1.1g014563m.g orange1.1g007930m.g orange1.1g003981m.g orange1.1g012310m.g orange1.1g012564m.g orange1.1g038665m.g orange1.1g011954m.g orange1.1g044274m.g
orange1.1g043702m.g orange1.1g007296m.g orange1.1g000685m.g orange1.1g003672m.g orange1.1g026105m.g orange1.1g031042m.g orange1.1g028072m.g orange1.1g013014m.g orange1.1g006579m.g orange1.1g039039m.g orange1.1g030008m.g orange1.1g036454m.g orange1.1g004600m.g

Regulon: orange1.1g025697m.g targets
